# Solute transport > channels > mechanosensitive cation channel (MCA)

Organism: Tarenaya hassleriana
Source: MapMan bin assignment (PLAZA 5.0)

Genes assigned to this bin (2):
- THA.LOC104804275
- THA.LOC104807505

Identifier: 24.3.6
Parent bin: Solute transport > channels
